A KEGG organism pathway
Organism: Sorex fumeus (smoky shrew) (Eukaryotes > Animals > Mammals > Eulipotyphla)
Genes are placed on KEGG's reference pathway by orthology. The organism may not use every step.

## Reaction sequence 1
Step 1: Acetyl-CoA <=> Acetoacetyl-CoA. 2 Acetyl-CoA <=> CoA + Acetoacetyl-CoA (R00238, EC 2.3.1.9). Catalysed by acetyl-CoA C-acetyltransferase: ACAT1 (130016889), ACAT2 (130034487), 130034488.
Step 2: Acetoacetyl-CoA + Acetyl-CoA => (S)-3-Hydroxy-3-methylglutaryl-CoA. (S)-3-Hydroxy-3-methylglutaryl-CoA + CoA <=> Acetyl-CoA + H2O + Acetoacetyl-CoA (R01978, EC 2.3.3.10). Catalysed by hydroxymethylglutaryl-CoA synthase: HMGCS1 (130021379), HMGCS2 (130031577).
Step 3: (S)-3-Hydroxy-3-methylglutaryl-CoA => (R)-Mevalonate. (R)-Mevalonate + CoA + 2 NADP+ <=> (S)-3-Hydroxy-3-methylglutaryl-CoA + 2 NADPH + 2 H+ (R02082, EC 1.1.1.34). Catalysed by hydroxymethylglutaryl-CoA reductase (NADPH): HMGCR (130021828).
Step 4: (R)-Mevalonate => (R)-5-Phosphomevalonate. ATP + (R)-Mevalonate <=> ADP + (R)-5-Phosphomevalonate (R02245, EC 2.7.1.36). Catalysed by mevalonate kinase: MVK (130023920).
Step 5: (R)-5-Phosphomevalonate => (R)-5-Diphosphomevalonate. ATP + (R)-5-Phosphomevalonate <=> ADP + (R)-5-Diphosphomevalonate (R03245, EC 2.7.4.2). Catalysed by phosphomevalonate kinase: PMVK (130031868).
Step 6: (R)-5-Diphosphomevalonate => Isopentenyl diphosphate. ATP + (R)-5-Diphosphomevalonate <=> ADP + Orthophosphate + Isopentenyl diphosphate + CO2 (R01121, EC 4.1.1.33). Catalysed by diphosphomevalonate decarboxylase: MVD (130043931).
Step 7: Isopentenyl diphosphate <=> Dimethylallyl diphosphate (R01123, EC 5.3.3.2). Catalysed by isopentenyl-diphosphate Delta-isomerase: 130023976, 130023977, 130024069.

## Reaction sequence 2
Step 1: Dimethylallyl diphosphate + Isopentenyl diphosphate => Geranyl diphosphate. Dimethylallyl diphosphate + Isopentenyl diphosphate <=> Diphosphate + Geranyl diphosphate (R01658, EC 2.5.1.1). Catalysed by farnesyl diphosphate synthase: FDPS (130032046); geranylgeranyl diphosphate synthase, type III: GGPS1 (130022954).
Step 2: Geranyl diphosphate + Isopentenyl diphosphate => trans,trans-Farnesyl diphosphate. Geranyl diphosphate + Isopentenyl diphosphate <=> Diphosphate + trans,trans-Farnesyl diphosphate (R02003, EC 2.5.1.10). Catalysed by farnesyl diphosphate synthase: FDPS; geranylgeranyl diphosphate synthase, type III: GGPS1.
Step 3: trans,trans-Farnesyl diphosphate + Isopentenyl diphosphate => Geranylgeranyl diphosphate. trans,trans-Farnesyl diphosphate + Isopentenyl diphosphate <=> Diphosphate + Geranylgeranyl diphosphate (R02061, EC 2.5.1.29). Catalysed by geranylgeranyl diphosphate synthase, type III: GGPS1.

## Further reactions
trans,trans-Farnesyl diphosphate => ditrans,polycis-Polyprenyl diphosphate. trans,trans-Farnesyl diphosphate + n Isopentenyl diphosphate <=> ditrans,polycis-Polyprenyl diphosphate + n Diphosphate (R05556, EC 2.5.1.87). Catalysed by ditrans,polycis-polyprenyl diphosphate synthase: DHDDS (130031364); dehydrodolichyl diphosphate syntase complex subunit NUS1: NUS1 (130033346).
trans,trans-Farnesyl diphosphate => all-trans-Decaprenyl diphosphate. trans,trans-Farnesyl diphosphate + 7 Isopentenyl diphosphate <=> all-trans-Decaprenyl diphosphate + 7 Diphosphate (R09249, EC 2.5.1.91). Catalysed by decaprenyl-diphosphate synthase subunit 1: PDSS1 (130015901); decaprenyl-diphosphate synthase subunit 2: PDSS2 (130033396).
trans,trans-Farnesyl diphosphate => S-Farnesyl protein. trans,trans-Farnesyl diphosphate + Protein-cysteine <=> S-Farnesyl protein + Diphosphate (R09844, EC 2.5.1.58). Catalysed by protein farnesyltransferase subunit beta: FNTB (130041753); protein farnesyltransferase/geranylgeranyltransferase type-1 subunit alpha: FNTA (130026136), 130041830.
S-Farnesyl protein => Protein C-terminal S-farnesyl-L-cysteine. S-Farnesyl protein + H2O <=> Protein C-terminal S-farnesyl-L-cysteine + Peptide (R09845, EC 3.4.24.84). Catalysed by STE24 endopeptidase: ZMPSTE24 (130031843); intramembrane prenyl-peptidase: RCE1 (130039950).
Protein C-terminal S-farnesyl-L-cysteine => Protein C-terminal S-farnesyl-L-cysteine methyl ester. S-Adenosyl-L-methionine + Protein C-terminal S-farnesyl-L-cysteine <=> S-Adenosyl-L-homocysteine + Protein C-terminal S-farnesyl-L-cysteine methyl ester (R04496, EC 2.1.1.100). Catalysed by protein-S-isoprenylcysteine O-methyltransferase: ICMT (130033330).
Farnesylcysteine => 2-trans,6-trans-Farnesal. Farnesylcysteine + Oxygen + H2O <=> 2-trans,6-trans-Farnesal + L-Cysteine + Hydrogen peroxide (R09562, EC 1.8.3.5, 1.8.3.6). Catalysed by prenylcysteine oxidase / farnesylcysteine lyase: PCYOX1 (130031832), PCYOX1L (130032876).

Name of this pathway: Terpenoid backbone biosynthesis - Sorex fumeus (smoky shrew)
KEGG pathway sfum00900
Class: Metabolism > Metabolism of terpenoids and polyketides

Terpenoids, also known as isoprenoids, are a large class of natural products consisting of isoprene (C5) units. There are two biosynthetic pathways, the mevalonate pathway and the non-mevalonate pathway or the MEP/DOXP pathway, for the terpenoid building blocks: isopentenyl diphosphate (IPP) and dimethylallyl diphosphate (DMAPP). The action of prenyltransferases then generates higher-order building blocks: geranyl diphosphate (GPP), farsenyl diphosphate (FPP), and geranylgeranyl diphosphate (GGPP), which are the precursors of monoterpenoids (C10), sesquiterpenoids (C15), and diterpenoids (C20), respectively. Condensation of these building blocks gives rise to the precursors of sterols (C30) and carotenoids (C40). The MEP/DOXP pathway is absent in higher animals and fungi, but in green plants the MEP/DOXP and mevalonate pathways co-exist in separate cellular compartments. The MEP/DOXP pathway, operating in the plastids, is responsible for the formation of essential oil monoterpenes and linalyl acetate, some sesquiterpenes, diterpenes, and carotenoids and phytol. The mevalonate pathway, operating in the cytosol, gives rise to triterpenes, sterols, and most sesquiterpenes.

## Modules complete in this genome
C10-C20 isoprenoid biosynthesis, non-plant eukaryotes (M00367)
C5 isoprenoid biosynthesis, mevalonate pathway (M00095)
